UMP biosynthesis via de novo pathway in Takifugu rubripes

Class: Pyrimidine metabolism. Proteins placed by automatic annotation (unreviewed entries).

Sub-pathway: (S)-dihydroorotate from bicarbonate
Step 2 of 3: aspartate carbamoyltransferase (EC 2.1.3.2); carbamoyl-phosphate synthase (glutamine-hydrolyzing) (EC 6.3.5.5); dihydroorotase (EC 3.5.2.3); carbamoyl-phosphate synthase (ammonia) (EC 6.3.4.16); glutaminase (EC 3.5.1.2). Genes: cad (A0A674NCI2)
  carbamoyl phosphate + L-aspartate = N-carbamoyl-L-aspartate + phosphate + H(+) [RHEA:20013]
  hydrogencarbonate + L-glutamine + 2 ATP + H2O = carbamoyl phosphate + L-glutamate + 2 ADP + phosphate + 2 H(+) [RHEA:18633]
  (S)-dihydroorotate + H2O = N-carbamoyl-L-aspartate + H(+) [RHEA:24296]
  hydrogencarbonate + NH4(+) + 2 ATP = carbamoyl phosphate + 2 ADP + phosphate + 2 H(+) [RHEA:18029]
  L-glutamine + H2O = L-glutamate + NH4(+) [RHEA:15889]

Sub-pathway: orotate from (S)-dihydroorotate (quinone route)
Step 1 of 1: dihydroorotate dehydrogenase (quinone) (EC 1.3.5.2). Genes: dhodh (H2V4T9)
  (S)-dihydroorotate + a quinone = orotate + a quinol [RHEA:30187]

Not placed at a step:
Other members. Genes: umps (H2RX53)
